# Other glycan degradation - Thermostichus vulcanus
KEGG pathway tvn00511
Organism: Thermostichus vulcanus (Prokaryotes > Bacteria > Cyanobacteriota > Thermostichus)
The steps and any description are KEGG's general ones. This genome's genes are matched to them by orthology.
Class: Metabolism > Glycan biosynthesis and metabolism

Genes:
* NIES2134_104050: hypothetical protein [K01191; EC 3.2.1.24]
* NIES2134_104760: hypothetical protein [K17108; EC 3.2.1.45]
